Organism: Cardamine hirsuta
Source: MapMan bin assignment (PLAZA 5.0)

Genes assigned to this bin (1):
- CARHR282120

MapMan bin: Photosynthesis > photophosphorylation > cytochrome b6/f complex > apocytochrome f component PetA
Identifier: 1.1.2.1
Parent bin: Photosynthesis > photophosphorylation > cytochrome b6/f complex
